Fatty acid biosynthesis in Thiobaca trueperi

Class: Lipid metabolism. Proteins placed by automatic annotation (unreviewed entries).

Member: enoyl-[acyl-carrier-protein] reductase (NADH) (EC 1.3.1.9). Genes: EDC35_11033 (A0A4R3MU30), EDC35_101373 (A0A4R3N4X4)
  a 2,3-saturated acyl-[ACP] + NAD(+) = a (2E)-enoyl-[ACP] + NADH + H(+) [RHEA:10240]
Member: beta-ketoacyl-[acyl-carrier-protein] synthase III (EC 2.3.1.180). Genes: fabH (EDC35_105268, A0A4R3MWT6)
  malonyl-[ACP] + acetyl-CoA + H(+) = 3-oxobutanoyl-[ACP] + CO2 + CoA [RHEA:12080]
Member: 3-hydroxyacyl-[acyl-carrier-protein] dehydratase (EC 4.2.1.59); trans-2-decenoyl-[acyl-carrier-protein] isomerase (EC 5.3.3.14). Genes: fabA (EDC35_10297, A0A4R3N413)
  a (3R)-hydroxyacyl-[ACP] = a (2E)-enoyl-[ACP] + H2O [RHEA:13097]
  (3R)-hydroxydecanoyl-[ACP] = (2E)-decenoyl-[ACP] + H2O [RHEA:41860]
  (2E)-decenoyl-[ACP] = (3Z)-decenoyl-[ACP] [RHEA:23568]
Member: 3-oxoacyl-[acyl-carrier-protein] reductase (EC 1.1.1.100). Genes: EDC35_105266 (A0A4V2V1D9)
  a (3R)-hydroxyacyl-[ACP] + NADP(+) = a 3-oxoacyl-[ACP] + NADPH + H(+) [RHEA:17397]
Member: beta-ketoacyl-[acyl-carrier-protein] synthase I (EC 2.3.1.41); beta-ketoacyl-[acyl-carrier-protein] synthase II (EC 2.3.1.179). Genes: EDC35_105264 (A0A4R3MW76)
  a fatty acyl-[ACP] + malonyl-[ACP] + H(+) = a 3-oxoacyl-[ACP] + holo-[ACP] + CO2 [RHEA:22836]
  (9Z)-hexadecenoyl-[ACP] + malonyl-[ACP] + H(+) = 3-oxo-(11Z)-octadecenoyl-[ACP] + holo-[ACP] + CO2 [RHEA:55040]
Other members. Genes: acpP (EDC35_105265, A0A4R3MYU5), EDC35_103350 (A0A4R3N2A1)
